Target: G3bp2
Organism: Mus musculus (translated from human by orthology)
Identifier: P97379
Protein name: Ras GTPase-activating protein-binding protein 2

Regulation collected from pathway and interaction resources:
1. G3bp1 (Ras GTPase-activating protein-binding protein 1) activates G3bp2 [HINT, SIGNOR; PMID 33961781, 34901782, 35271311, 23279204]
2. Foxp3 (Forkhead box protein P3) regulates transcription of G3bp2 [HTRIdb; PMID 20554955]
3. Binding partners, no direction known: Abl1 [DOMINO, SPIKE; PMID 17474147]; Nufip2 [HINT, HuRI, IntAct; PMID 19615732, 33961781, 35271311, 32296183]; Rela [CancerCellMap, NetPath; PMID 10969074]; Usp10 [BioGRID, ELM, HINT, HuRI, IntAct; PMID 29378906, 11439350, 25658430, 19615732, 33495715, 33961781, 34901782, 35271311, 25416956, 29892012, 31515488]